A KEGG organism pathway
Organism: Streptococcus orisratti subsp. futianensis FT1-55
Derived from the reference map by orthology, which does not show that the pathway is active here.
Only part of this genome's gene assignments is listed here.

## Reactions
- D-Alanine => O-D-Alanyl-poly(ribitol phosphate). ATP + D-Alanine + Poly(ribitol phosphate) <=> AMP + Diphosphate + O-D-Alanyl-poly(ribitol phosphate) (R02718, EC 6.1.1.13). Catalysed by D-alanine--poly(phosphoribitol) ligase subunit 1: dltA (ACOX92_07770); D-alanine--poly(phosphoribitol) ligase subunit 2: dltC (ACOX92_07760).

The pathway described above: D-Amino acid metabolism - Streptococcus orisratti subsp. futianensis FT1-55
KEGG pathway sori00470
Class: Metabolism > Metabolism of other amino acids
